Ligand: C1QL4
Organism: Pan troglodytes

Receptors in cell-cell communication lists:
1. ADGRB3: listed by ConnectomeDB2025; inferred from the human pair; PMID 21262840